One subsystem of EMBL GEMs Faecalicatena contorta 2789STDY5834876, a genome-scale metabolic model of Faecalicatena contorta 2789STDY5834876: 23 reactions and 26 genes.
The model file names no subsystems; reactions are grouped by the subsystem or pathway that their identifiers have in BiGG, VMH, KEGG or MetaCyc, so a group may be only a fragment of its pathway.

1. Adenylosuccinate synthase, EC 6.3.4.4
   L-Aspartate + GTP + IMP => N6-(1,2-Dicarboxyethyl)-AMP + GDP + 2 H+ + Phosphate  (cytosol)
   Genes: WP_050642123.1

2. Adenylsuccinate lyase, EC 4.3.2.2
   N6-(1,2-Dicarboxyethyl)-AMP <=> AMP + Fumarate  (cytosol)
   Genes: WP_055154578.1

3. Adenylosuccinate lyase, EC 4.3.2.2
   (S)-2-[5-Amino-1-(5-phospho-D-ribosyl)imidazole-4-carboxamido]succinate <=> 5-Amino-1-(5-Phospho-D-ribosyl)imidazole-4-carboxamide + Fumarate  (cytosol)
   Genes: WP_055154578.1

4. Phosphoribosylaminoimidazolecarboxamide formyltransferase, EC 2.1.2.3
   10-Formyltetrahydrofolate + 5-Amino-1-(5-Phospho-D-ribosyl)imidazole-4-carboxamide <=> 5-Formamido-1-(5-phospho-D-ribosyl)imidazole-4-carboxamide + 5,6,7,8-Tetrahydrofolate  (cytosol)
   Genes: WP_050640387.1

5. IMP cyclohydrolase, EC 3.5.4.10
   H2O + IMP <=> 5-Formamido-1-(5-phospho-D-ribosyl)imidazole-4-carboxamide  (cytosol)
   Genes: WP_050640387.1

6. Phosphoribosylglycinamide formyltransferase, EC 2.1.2.2
   10-Formyltetrahydrofolate + N1-(5-Phospho-D-ribosyl)glycinamide <=> N2-Formyl-N1-(5-phospho-D-ribosyl)glycinamide + H+ + 5,6,7,8-Tetrahydrofolate  (cytosol)
   Genes: WP_055150862.1

7. Phosphoribosylformylglycinamidine synthase, EC 6.3.5.3
   ATP + N2-Formyl-N1-(5-phospho-D-ribosyl)glycinamide + L-Glutamine + H2O => ADP + 2-(Formamido)-N1-(5-phospho-D-ribosyl)acetamidine + L-Glutamate + H+ + Phosphate  (cytosol)
   Genes: WP_055154827.1

8. Phosphoribosylaminoimidazole synthase, EC 6.3.3.1
   ATP + 2-(Formamido)-N1-(5-phospho-D-ribosyl)acetamidine => ADP + 5-amino-1-(5-phospho-D-ribosyl)imidazole + 2 H+ + Phosphate  (cytosol)
   Genes: purM

9. Phosphoribosylaminoimidazole carboxylase, EC 6.3.4.18
   5-amino-1-(5-phospho-D-ribosyl)imidazole + ATP + Bicarbonate => 5-phosphoribosyl-5-carboxyaminoimidazole + ADP + H+ + Phosphate  (cytosol)
   Genes: WP_055154315.1

10. Phosphoribosylaminoimidazole carboxylase (mutase rxn), EC 5.4.99.18
   5-amino-1-(5-phospho-D-ribosyl)imidazole-4-carboxylate <=> 5-phosphoribosyl-5-carboxyaminoimidazole  (cytosol)
   Genes: WP_055154315.1

11. Aspartate carbamoyltransferase, EC 2.1.3.2
   L-Aspartate + Carbamoyl phosphate => N-Carbamoyl-L-aspartate + H+ + Phosphate  (cytosol)
   Genes: pyrB and WP_050642464.1

12. Dihydroorotase, EC 3.5.2.3
   (S)-Dihydroorotate + H2O <=> N-Carbamoyl-L-aspartate + H+  (cytosol)
   Genes: WP_055150889.1 or WP_055153475.1

13. CTP synthase (glutamine), EC 6.3.4.2
   ATP + L-Glutamine + H2O + UTP => ADP + CTP + L-Glutamate + 2 H+ + Phosphate  (cytosol)
   Genes: WP_050640979.1

14. Dihydroorotic acid (menaquinone-8)
   (S)-Dihydroorotate + Menaquinone 8 => Menaquinol 8 + Orotate  (cytosol)
   Genes: WP_055153477.1 and WP_055153479.1

15. Orotate phosphoribosyltransferase, EC 2.4.2.10
   Orotidine 5'-phosphate + Diphosphate <=> Orotate + 5-Phospho-alpha-D-ribose 1-diphosphate  (cytosol)
   Genes: WP_055150874.1

16. Glutamine phosphoribosyldiphosphate amidotransferase, EC 2.4.2.14
   L-Glutamine + H2O + 5-Phospho-alpha-D-ribose 1-diphosphate => L-Glutamate + Diphosphate + 5-Phospho-beta-D-ribosylamine  (cytosol)
   Genes: WP_055153067.1 or WP_055154577.1

17. Phosphoribosylglycinamide synthase, EC 6.3.4.13
   ATP + Glycine + 5-Phospho-beta-D-ribosylamine <=> ADP + N1-(5-Phospho-D-ribosyl)glycinamide + H+ + Phosphate  (cytosol)
   Genes: WP_055150859.1

18. Dihydoorotic acid dehydrogenase  irreversible, EC 1.3.99.11
   (S)-Dihydroorotate + O2 => Hydrogen peroxide + Orotate  (cytosol)
   Genes: WP_050641596.1 and WP_055150883.1

19. IMP dehydrogenase, EC 1.1.1.205
   H2O + IMP + NAD+ => H+ + NADH + Xanthosine 5'-phosphate  (cytosol)
   Genes: WP_050638740.1

20. GMP synthase, EC 6.3.5.2
   ATP + L-Glutamine + H2O + Xanthosine 5'-phosphate => AMP + L-Glutamate + GMP + 2 H+ + Diphosphate  (cytosol)
   Genes: WP_055152972.1 or WP_055154948.1

21. Guanylate kinase  GMPdATP, EC 2.7.4.8
   DATP + GMP <=> DADP + GDP  (cytosol)
   Genes: WP_050642457.1

22. Orotidine-5'-phosphate decarboxylase, EC 4.1.1.23
   H+ + Orotidine 5'-phosphate => CO2 + UMP  (cytosol)
   Genes: WP_055150886.1

23. Phosphoribosylaminoimidazolesuccinocarboxamide synthase, EC 6.3.2.6
   5-amino-1-(5-phospho-D-ribosyl)imidazole-4-carboxylate + L-Aspartate + ATP => (S)-2-[5-Amino-1-(5-phospho-D-ribosyl)imidazole-4-carboxamido]succinate + ADP + H+ + Phosphate  (cytosol)
   Genes: WP_055154576.1

Subsystem: Purine and Pyrimidine Biosynthesis